Glycolysis / Gluconeogenesis in Sulfitobacter noctilucae NB 68
Subsystem of EMBL GEMs Sulfitobacter noctilucae NB 68, a genome-scale metabolic model of Sulfitobacter noctilucae NB 68. It holds 17 reactions and 22 genes.
The model file names no subsystems; reactions are grouped by the subsystem or pathway that their identifiers have in BiGG, VMH, KEGG or MetaCyc, so a group may be only a fragment of its pathway.

reaction | equation | compartment | EC | gene rule | PMID
Enolase | D-Glycerate 2-phosphate <-> H2O + Phosphoenolpyruvate | cytosol | 4.2.1.11 | WP_025053166.1 | -
Pyruvate kinase | ADP + H+ + Phosphoenolpyruvate -> ATP + Pyruvate | cytosol | 2.7.1.40 | WP_025051470.1 or WP_025052680.1 | -
Fructose-bisphosphate aldolase | D-Fructose 1,6-bisphosphate <-> Dihydroxyacetone phosphate + Glyceraldehyde 3-phosphate | cytosol | 4.1.2.13 | WP_025053098.1 | -
Triose-phosphate isomerase | Dihydroxyacetone phosphate <-> Glyceraldehyde 3-phosphate | cytosol | 5.3.1.1 | WP_025052704.1 or WP_025052757.1 | -
Fructose 6-phosphate aldolase | D-Fructose 6-phosphate <-> Dihydroxyacetone + Glyceraldehyde 3-phosphate | cytosol | 4.1.2 | WP_025052618.1 | -
Glyceraldehyde-3-phosphate dehydrogenase | Glyceraldehyde 3-phosphate + NAD+ + Phosphate <-> 3-Phospho-D-glyceroyl phosphate + H+ + NADH | cytosol | 1.2.1.59 | WP_025050947.1 or WP_025052727.1 | -
Glyceraldehyde-3-phosphate dehydrogenase (NAD(P)+) (phosphorylating) | 3-Phospho-D-glyceroyl phosphate + H+ + NADPH -> Glyceraldehyde 3-phosphate + NADP+ + Phosphate | cytosol | 1.2.1.59 | WP_025050947.1 or WP_025052725.1 | -
Phosphoglycerate kinase | 3-Phospho-D-glycerate + ATP <-> 3-Phospho-D-glyceroyl phosphate + ADP | cytosol | 2.7.2.3 | WP_025052704.1 | -
Fructose-bisphosphatase | D-Fructose 1,6-bisphosphate + H2O -> D-Fructose 6-phosphate + Phosphate | cytosol | 3.1.3.11 | WP_025053468.1 | -
Glucose 6 phosphate isomerase | Beta D glucose 6 phosphate <-> D-Fructose 6-phosphate | cytosol | 5.3.1.9 | WP_037971365.1 | -
Glucose-6-phosphate isomerase | D-Glucose 6-phosphate <-> D-Fructose 6-phosphate | cytosol | 5.3.1.9 | WP_037971365.1 | -
Hexokinase (D-glucose:ATP) | ATP + D-Glucose -> ADP + D-Glucose 6-phosphate + H+ | cytosol | 2.7.1.2 | WP_025051615.1 or WP_025051618.1 | -
PEPCK re | GTP + Oxaloacetate -> CO2 + GDP + Phosphoenolpyruvate | cytosol | 4.1.1.32 | WP_025051334.1 | -
Phosphoglycerate mutase | D-Glycerate 2-phosphate <-> 3-Phospho-D-glycerate | cytosol | 5.4.2.12 | WP_025050239.1 or WP_025050540.1 or WP_025050993.1 or WP_025051287.1 or WP_025052299.1 or WP_025052769.1 | -
Glycogen phosphorylase | Glycogen + Phosphate -> D-Glucose 1-phosphate | cytosol | - | - | -
Glucose-1-phosphate adenylyltransferase | ATP + D-Glucose 1-phosphate + H+ -> ADPglucose + Diphosphate | cytosol | 2.7.7.27 | WP_025051743.1 | -
Glycogen synthase (ADPGlc) | ADPglucose -> ADP + Glycogen + H+ | cytosol | 2.4.1.21 | - | -